# Leptospira noguchii IP1703027

Carbohydrate-active enzymes of this genome, by CAZy family (locus or protein name [GenBank protein]).
Taxonomy ID: 28182
Lineage: cellular organisms; Bacteria; Pseudomonadati; Spirochaetota; Leptospiria; Leptospirales; Leptospiraceae; Leptospira
Glycoside Hydrolases (GH) in 14 proteins; GlycosylTransferases (GT) in 48 proteins; Carbohydrate Esterases (CE) in 1 proteins; Carbohydrate-Binding Modules (CBM) in 6 proteins

GH3
  MAL01_11055 [UOG46778.1]
GH5
  MAL01_18610 [UOG46928.1]
GH13
  MAL01_06450 [UOG46224.1]
GH18
  MAL01_08880 [UOG46647.1]
  MAL01_02715 [UOG45574.1]
GH23
  MAL01_03410 [UOG45688.1]
  MAL01_18935 [UOG46986.1]
GH25
  MAL01_12500 [UOG44244.1]
GH31
  MAL01_12195 [UOG44193.1]
GH36
  MAL01_12065 [UOG44171.1]
GH42
  MAL01_00160 [UOG45129.1]
GH102
  MAL01_01550 [UOG45383.1]
GH171
  MAL01_02765 [UOG45582.1]
  MAL01_08025 [UOG46499.1]
GT2
  MAL01_14385 [UOG44559.1]
  MAL01_14300 [UOG44545.1]
  MAL01_12295 [UOG44210.1]
  MAL01_12700 [UOG44278.1]
  MAL01_07900 [UOG46481.1]
  MAL01_07200 [UOG46364.1]
  MAL01_07190 [UOG46362.1]
  MAL01_08360 [UOG46555.1]
  MAL01_07160 [UOG46356.1]
  MAL01_15320 [UOG44705.1]
  MAL01_07060 [UOG46339.1]
  MAL01_07155 [UOG46355.1]
  MAL01_07820 [UOG46466.1]
  MAL01_07195 [UOG46363.1]
  MAL01_06865 [UOG46300.1]
GT2+GT2
  MAL01_07165 [UOG46357.1]
GT4
  MAL01_09315 [UOG43692.1]
  MAL01_01035 [UOG45289.1]
  MAL01_08720 [UOG46621.1]
  MAL01_01030 [UOG45288.1]
  MAL01_18380 [UOG46886.1]
  MAL01_07110 [UOG46346.1]
  MAL01_07035 [UOG46334.1]
  MAL01_17190 [UOG45025.1]
  MAL01_01025 [UOG45287.1]
  MAL01_15475 [UOG44725.1]
  MAL01_02415 [UOG45526.1]
GT9
  MAL01_11505 [UOG44075.1]
  MAL01_08725 [UOG46622.1]
GT19
  MAL01_04850 (LpxB) [UOG45938.1]
GT26
  MAL01_07880 [UOG46477.1]
GT28
  MAL01_08130 [UOG46515.1]
GT30
  MAL01_06495 [UOG46232.1]
GT51
  MAL01_04640 [UOG45903.1]
  MAL01_05395 [UOG46031.1]
  MAL01_16240 [UOG44858.1]
  MAL01_08795 (PbpC) [UOG46633.1]
  MAL01_04240 [UOG45832.1]
  MAL01_02605 [UOG45560.1]
GT89
  MAL01_18280 [UOG47133.1]
  MAL01_07840 [UOG46469.1]
GT119
  MAL01_11600 (RodA) [UOG44092.1]
  MAL01_08125 [UOG46514.1]
GT121
  MAL01_08715 [UOG46746.1]
  MAL01_08355 [UOG46554.1]
GTnc
  MAL01_18375 [UOG46885.1]
  MAL01_07020 [UOG46331.1]
  MAL01_07140 [UOG46352.1]
CE11
  MAL01_09285 (LpxC) [UOG43687.1]
CBM50
  MAL01_12890 [UOG44303.1]
  MAL01_01385 [UOG45352.1]
  MAL01_16995 [UOG44989.1]
  MAL01_09620 [UOG46761.1]
CBM50+CBM50
  MAL01_04630 [UOG45901.1]
CBMnc
  MAL01_09965 [UOG43808.1]